Clusters of the STRING functional association network
Organism: Capsicum annuum

O-methyltransferase domain, and Galactose binding lectin domain: T459_27964, T459_05099, T459_08275, T459_11911, T459_27163, T459_27166, T459_28788, T459_25807, T459_26561, T459_22896, T459_16579, T459_17526, T459_14203, T459_11578, T459_12946, T459_09402, T459_09719, T459_09720, T459_09718, T459_09721, T459_09865, T459_09869, T459_09871, T459_09879, T459_09885, T459_09881, T459_09880, T459_09883, T459_09872, T459_09874, T459_09884, T459_04389, T459_04558, T459_05098, T459_05096, T459_05699, T459_06597, T459_01437, T459_02656, T459_02657, T459_02662, T459_02655, T459_02937, T459_03412, T459_03625
O-methyltransferase domain, and Galactose binding lectin domain: T459_27964, T459_05099, T459_08275, T459_11911, T459_27163, T459_28788, T459_25807, T459_26561, T459_22896, T459_16579, T459_14203, T459_11578, T459_12946, T459_09402, T459_09719, T459_09720, T459_09718, T459_09721, T459_09865, T459_09879, T459_09885, T459_09881, T459_09880, T459_09883, T459_09872, T459_09874, T459_09884, T459_04389, T459_04558, T459_05098, T459_05096, T459_05699, T459_06597, T459_01437, T459_02656, T459_02657, T459_02662, T459_02937
O-methyltransferase domain: T459_11911, T459_27163, T459_25807, T459_26561, T459_16579, T459_11578, T459_12946, T459_09402, T459_09719, T459_09720, T459_09718, T459_09721, T459_09879, T459_09885, T459_09881, T459_09880, T459_09874, T459_09884, T459_05098, T459_06597, T459_02656, T459_02657, T459_02662
O-methyltransferase domain: T459_27163, T459_25807, T459_16579, T459_11578, T459_12946, T459_09719, T459_09720, T459_09718, T459_09721, T459_09879, T459_09885, T459_09881, T459_09880, T459_09874, T459_09884, T459_05098, T459_02656, T459_02657
O-methyltransferase domain: T459_27163, T459_25807, T459_16579, T459_11578, T459_09720, T459_09721, T459_09879, T459_09874, T459_09884, T459_05098, T459_02656
O-methyltransferase domain: T459_11578, T459_09721, T459_09884, T459_05098, T459_02656
O-methyltransferase domain: T459_09719, T459_09885, T459_09881, T459_09880, T459_02657
Dimerisation domain, and Acidic amino acid transmembrane transporter activity: T459_11911, T459_26561, T459_09402, T459_06597, T459_02662
Mixed, incl. Galactose binding lectin domain, and Strigolactone metabolic process: T459_27964, T459_05099, T459_08275, T459_28788, T459_22896, T459_14203, T459_04558, T459_05096, T459_05699, T459_01437, T459_02937
Mixed, incl. Galactose binding lectin domain, and Strigolactone metabolic process: T459_27964, T459_28788, T459_04558, T459_05699, T459_01437, T459_02937
Plant methyltransferase dimerisation domain, and Short-chain dehydrogenase/reductase, conserved site: T459_27166, T459_17526, T459_09871, T459_03412, T459_03625
Mixed, incl. Lysine methyltransferase, and KIN17-like protein: T459_03564, T459_04430, T459_06335, T459_08162, T459_08198, T459_00685, T459_15451, T459_17983, T459_21066, T459_20231, T459_31290, T459_22500, T459_18488, T459_09873, T459_10324, T459_10870, T459_04111, T459_06440
Lysine methyltransferase, and KIN17-like protein: T459_03564, T459_06335, T459_08162, T459_08198, T459_00685, T459_15451, T459_17983, T459_21066, T459_20231, T459_31290, T459_18488, T459_10870, T459_06440
KIN17-like protein, and tRNA N(3)-methylcytidine methyltransferase METTL2/6/8-like: T459_08162, T459_08198, T459_00685, T459_15451, T459_17983, T459_31290
Mixed, incl. Dipeptide transport, and MYB-like transcription factor EOBI/EOBII-like, plant: T459_24382, T459_31407, T459_07685, T459_14397, T459_33580, T459_33579, T459_28087, T459_15638, T459_16162, T459_07683, T459_08453, T459_09868
Mixed, incl. Dipeptide transport, and MYB-like transcription factor EOBI/EOBII-like, plant: T459_31407, T459_07685, T459_14397, T459_28087, T459_15638, T459_16162, T459_07683
NRT1/PTR family, and O-methyltransferase domain: T459_24382, T459_33580, T459_33579, T459_08453, T459_09868
Mixed, incl. Megasporocyte nucleus, and Receptor-like protein RLP12/44/30/35: T459_35006, T459_33426, T459_23808, T459_21127, T459_16112, T459_15278, T459_15323, T459_15279, T459_15624, T459_11341, T459_11458, T459_12535, T459_08972, T459_04620, T459_00613
Mixed, incl. Megasporocyte nucleus, and Receptor-like protein RLP12/44/30/35: T459_35006, T459_33426, T459_21127, T459_16112, T459_15279, T459_11341, T459_11458, T459_12535, T459_04620, T459_00613
Receptor-like protein RLP12/44/30/35, and Receptor-like protein 23-like: T459_35006, T459_33426, T459_21127, T459_12535, T459_04620
Mixed, incl. SCP / Tpx-1 / Ag5 / PR-1 / Sc7 family of extracellular domains., and Protein kinase domain: T459_25724, T459_19232, T459_35511, T459_34943, T459_34851, T459_34233, T459_31887, T459_31888, T459_31821, T459_29205, T459_30304, T459_27003, T459_22776, T459_19195, T459_19352, T459_14268, T459_15619, T459_11142, T459_11274, T459_11345, T459_11435, T459_11499, T459_11771, T459_09557, T459_04881, T459_01300, T459_01997, T459_02191, T459_03917
Mostly uncharacterized, incl. Receptor-like serine/threonine-protein kinase At4g25390-like, and Peptide receptor activity: T459_35511, T459_34943, T459_34851, T459_34233, T459_31821, T459_29205, T459_22776, T459_14268, T459_15619, T459_11142, T459_11274, T459_11435, T459_11499, T459_09557, T459_04881, T459_01300, T459_01997, T459_03917
Mostly uncharacterized, incl. Receptor-like serine/threonine-protein kinase At4g25390-like, and Peptide receptor activity: T459_35511, T459_34851, T459_34233, T459_14268, T459_11142, T459_11274, T459_11435, T459_11499, T459_09557, T459_01300, T459_01997
Mixed, incl. EGF-like domain, and Protein kinase domain: T459_34233, T459_14268, T459_11142, T459_11499, T459_01997
Mixed, incl. Detection of hormone stimulus, and Oxidoreductase activity, acting on paired donors, with incorporation or reduction of molecular oxygen, NAD(P)H as one donor, and incorporation of one atom of oxygen: T459_34943, T459_29205, T459_22776, T459_15619, T459_03917
Mixed, incl. SCP / Tpx-1 / Ag5 / PR-1 / Sc7 family of extracellular domains., and Positive regulation of transcription elongation from RNA polymerase II promoter: T459_25724, T459_19232, T459_31887, T459_31888, T459_30304, T459_27003, T459_19195, T459_19352, T459_11345, T459_11771, T459_02191
Positive regulation of transcription elongation from RNA polymerase II promoter, and Calcium-dependent protein kinase activity: T459_19232, T459_27003, T459_19352, T459_11345, T459_11771
Mixed, incl. Reverse transcriptase/Diguanylate cyclase domain, and Reverse transcriptase, RNase H-like domain: T459_35742, T459_35638, T459_35166, T459_35106, T459_35104, T459_35101, T459_35027, T459_34521, T459_32813, T459_32600, T459_31736, T459_29632, T459_30333, T459_30482, T459_27297, T459_27402, T459_27742, T459_27979, T459_25092, T459_25411, T459_25487, T459_26147, T459_22535, T459_22599, T459_23129, T459_23939, T459_18998, T459_19217, T459_19528, T459_20073, T459_20290, T459_20540, T459_16874, T459_17969, T459_14104, T459_14630, T459_15383, T459_11280, T459_12346, T459_07237, T459_08050, T459_08450, T459_08451, T459_09324, T459_09392, T459_09804, T459_04218, T459_05580, T459_06221, T459_06508, T459_06565, T459_00892, T459_01191, T459_01236, T459_01254, T459_01330, T459_01667, T459_01918, T459_02181
Mixed, incl. Reverse transcriptase/Diguanylate cyclase domain, and Reverse transcriptase, RNase H-like domain: T459_35742, T459_35166, T459_35101, T459_35027, T459_32813, T459_32600, T459_31736, T459_29632, T459_30333, T459_27297, T459_27402, T459_27742, T459_25092, T459_25411, T459_26147, T459_22535, T459_22599, T459_23129, T459_23939, T459_18998, T459_19217, T459_19528, T459_20073, T459_20290, T459_20540, T459_16874, T459_17969, T459_14104, T459_14630, T459_15383, T459_11280, T459_12346, T459_07237, T459_08050, T459_08450, T459_08451, T459_09324, T459_09392, T459_09804, T459_04218, T459_05580, T459_06221, T459_06508, T459_06565, T459_00892, T459_01191, T459_01254, T459_01330, T459_01918, T459_02181
Mixed, incl. Reverse transcriptase/Diguanylate cyclase domain, and Reverse transcriptase, RNase H-like domain: T459_35166, T459_35101, T459_35027, T459_32813, T459_31736, T459_29632, T459_30333, T459_27297, T459_27402, T459_27742, T459_25411, T459_26147, T459_22535, T459_22599, T459_23129, T459_23939, T459_18998, T459_19217, T459_19528, T459_20073, T459_20290, T459_20540, T459_16874, T459_17969, T459_14104, T459_15383, T459_11280, T459_12346, T459_07237, T459_08050, T459_08450, T459_08451, T459_09324, T459_09804, T459_04218, T459_06221, T459_06508, T459_00892, T459_01191, T459_01254, T459_01918
Reverse transcriptase, RNase H-like domain, and Reverse transcriptase/Diguanylate cyclase domain: T459_35166, T459_35101, T459_31736, T459_29632, T459_30333, T459_27297, T459_27402, T459_27742, T459_25411, T459_22535, T459_23129, T459_23939, T459_18998, T459_19528, T459_20073, T459_20290, T459_20540, T459_11280, T459_08450, T459_08451, T459_09324, T459_01918
Reverse transcriptase, RNase H-like domain, and Reverse transcriptase/Diguanylate cyclase domain: T459_35166, T459_29632, T459_30333, T459_27297, T459_27742, T459_25411, T459_22535, T459_23129, T459_23939, T459_20540, T459_08450, T459_08451, T459_09324
Reverse transcriptase, RNase H-like domain, and Reverse transcriptase/Diguanylate cyclase domain: T459_30333, T459_25411, T459_22535, T459_23129, T459_23939, T459_08450, T459_08451, T459_09324
Mixed, incl. Integrase zinc-binding domain, and Integrase, catalytic core: T459_31736, T459_27402, T459_18998, T459_20073, T459_20290
Mixed, incl. Reverse transcriptase/retrotransposon-derived protein, RNase H-like domain, and LDOC1-related: T459_35027, T459_32813, T459_26147, T459_22599, T459_19217, T459_16874, T459_17969, T459_14104, T459_15383, T459_12346, T459_07237, T459_08050, T459_09804, T459_04218, T459_06221, T459_06508, T459_00892, T459_01191, T459_01254
Reverse transcriptase/Diguanylate cyclase domain, and Plant bZIP transcription factors: T459_35027, T459_26147, T459_19217, T459_16874, T459_17969, T459_14104, T459_15383, T459_08050, T459_04218, T459_06508, T459_00892, T459_01191
Reverse transcriptase/Diguanylate cyclase domain, and Integrase zinc-binding domain: T459_35027, T459_26147, T459_19217, T459_14104, T459_08050, T459_01191
BTB/POZ domain-containing protein POB1-like, and Reverse transcriptase/retrotransposon-derived protein, RNase H-like domain: T459_35742, T459_25092, T459_09392, T459_05580, T459_06565
Mixed, incl. Domain of unknown function (DUF702) , and Sequence-specific mRNA binding: T459_35638, T459_35104, T459_34521, T459_27979, T459_01236
Hsp20/alpha crystallin family, and Positive regulation of autophagy: HSFA2, T459_23088, T459_14051, T459_20747, T459_05838, T459_11007, T459_05722, T459_10363, T459_13779, T459_13892, T459_01627, T459_20368, T459_31607, T459_27488, T459_25314, T459_23727, T459_21871, T459_12556, T459_09696, T459_10098, T459_10097, HSP24, T459_00592
